Organism: Nitrososphaera viennensis EN76. Proteins placed by automatic annotation (unreviewed entries).

Sub-pathway: sirohydrochlorin from precorrin-2
Step 1 of 1: precorrin-2 dehydrogenase (EC 1.3.1.76). Genes: NVIE_000720 (A0A060HFV2)
  precorrin-2 + NAD(+) = sirohydrochlorin + NADH + 2 H(+) [RHEA:15613]

Pathway: siroheme biosynthesis (porphyrin-containing compound metabolism) in Nitrososphaera viennensis EN76.
